L-proline degradation into L-glutamate in Metarhizium brunneum

Class: Amino-acid degradation. Proteins placed by automatic annotation (unreviewed entries).

Sub-pathway: L-glutamate from L-proline
Step 2 of 2: L-glutamate gamma-semialdehyde dehydrogenase (EC 1.2.1.88). Genes: prnC_0 (G6M90_00g099560, A0A7D5YY81), prnC_1 (G6M90_00g112650, A0A7D5ZEC7)
  L-glutamate 5-semialdehyde + NAD(+) + H2O = L-glutamate + NADH + 2 H(+) [RHEA:30235]
